One subsystem of EMBL GEMs Sanguibacter keddieii DSM 10542, a genome-scale metabolic model of Sanguibacter keddieii DSM 10542: 10 reactions and 13 genes.
The model file names no subsystems; reactions are grouped by the subsystem or pathway that their identifiers have in BiGG, VMH, KEGG or MetaCyc, so a group may be only a fragment of its pathway.

- NADP+ + D-Serine ⇌ 2-Aminomalonate semialdehyde + H+ + NADPH in the cytosol. D-serine dehydrogenase, encoded by WP_012867396.1.
- NADP+ + L-Serine ⇌ 2-Aminomalonate semialdehyde + H+ + NADPH in the cytosol. L-serine dehydrogenase (EC 1.1.1.276), encoded by WP_012867396.1 or WP_012868654.1.
- ATP + (R)-Glycerate → D-Glycerate 2-phosphate + ADP + H+ in the cytosol. Glycerate kinase (EC 2.7.1.31), encoded by WP_012867601.1.
- 3-Phospho-D-glycerate + NAD+ → 3-Phosphohydroxypyruvate + H+ + NADH in the cytosol. Phosphoglycerate dehydrogenase (EC 1.1.1.95), encoded by WP_012865378.1 or WP_012867283.1.
- 3-Phosphohydroxypyruvate + L-Glutamate → 2-Oxoglutarate + O-Phospho-L-serine in the cytosol. Phosphoserine transaminase (EC 2.6.1.52), encoded by WP_012868044.1.
- H2O + O-Phospho-L-serine → Phosphate + L-Serine in the cytosol. Phosphoserine phosphatase (L-serine) (EC 3.1.3.3), encoded by WP_012865214.1 or WP_012865738.1 or WP_012867164.1.
- L-Serine + 5,6,7,8-Tetrahydrofolate ⇌ Glycine + H2O + 5,10-Methylenetetrahydrofolate in the cytosol. Glycine hydroxymethyltransferase, reversible (EC 2.1.2.1), encoded by WP_012867765.1.
- L-Serine → Ammonium + Pyruvate in the cytosol. L-serine deaminase (EC 4.3.1.19), encoded by WP_012865840.1 or WP_012868290.1.
- D-Serine → Ammonium + Pyruvate in the cytosol. D-serine deaminase (EC 4.3.1.18), encoded by WP_012868290.1.
- NAD+ + L-Threonine → L-2-Amino-3-oxobutanoate + H+ + NADH in the cytosol. L-threonine dehydrogenase (EC 1.1.1.103), encoded by WP_012865090.1.

Subsystem: Glycine and Serine Metabolism